MapMan bin: Protein homeostasis > proteolysis > serine-type peptidase activities > mitochondrion Clp-type protease complex > chaperone component ClpX
Species: Cucumis sativus L.
Database: MapMan bin assignment (PLAZA 5.0)
Identifier: 19.4.2.8.2
Parent bin: Protein homeostasis > proteolysis > serine-type peptidase activities > mitochondrion Clp-type protease complex

Genes assigned to this bin (3):
- CsaV3_3G019880
- CsaV3_5G027440
- CsaV3_5G039370
